L-threonine biosynthesis in Priestia megaterium NBRC 15308 = ATCC 14581

Class: Amino-acid biosynthesis. Proteins placed by automatic annotation (unreviewed entries).

Sub-pathway: L-threonine from L-aspartate
Step 1 of 5: aspartate kinase (EC 2.7.2.4). Genes: BG04_1055 (A0A0B6ADD9), BG04_4442 (A0A0B6AJH7), BG04_1718 (A0A0B6AS92)
  L-aspartate + ATP = 4-phospho-L-aspartate + ADP [RHEA:23776]
Step 2 of 5: aspartate-semialdehyde dehydrogenase (EC 1.2.1.11). Genes: asd (BG04_1056, A0A0B6ATD4)
  L-aspartate 4-semialdehyde + phosphate + NADP(+) = 4-phospho-L-aspartate + NADPH + H(+) [RHEA:24284]
Step 3 of 5: homoserine dehydrogenase (EC 1.1.1.3). Genes: BG04_5935 (A0A0B6A9B7), BG04_1965 (A0A0B6AKS9)
  L-homoserine + NADP(+) = L-aspartate 4-semialdehyde + NADPH + H(+) [RHEA:15761]
Step 4 of 5: homoserine kinase (EC 2.7.1.39). Genes: thrB (BG04_1963, A0A0B6AH33)
  L-homoserine + ATP = O-phospho-L-homoserine + ADP + H(+) [RHEA:13985]
Step 5 of 5: threonine synthase (EC 4.2.3.1). Genes: thrC (BG04_1964, A0A0B6AS10)
  O-phospho-L-homoserine + H2O = L-threonine + phosphate [RHEA:10840]
